FGFR4 ligand binding and activation

Organism: Xenopus tropicalis
Source: Reactome R-XTR-190322; GO: fibroblast growth factor receptor signaling pathway (GO:0008543)

Inferred computationally, by protein orthology, from the curated human pathway; names of forms and residue numbers follow that pathway's proteins.

Evidence (PubMed): 7518429, 1385111, 16597617, 15467729

Part of: Signaling by FGFR4
Sub-pathways:
- betaKlotho-mediated ligand binding

Steps in order:

1. FGFR4 binds to FGF
2 FGFR4 [plasma membrane] + 2 FGFR4-binding FGFs [extracellular region] + HS [extracellular region] -> FGFR4 homodimer bound to FGF [plasma membrane]
Positive regulators: HS [extracellular region]
Where:
  FGFR4-binding FGFs = any of FGF1, FGF2(143-288), FGF4, FGF6, FGF8-1, FGF9, FGF16, FGF19, fgf23.2 {O-(N-acetylamino)galactosyl-L-threonine at 178}
  HS = heparan sulfate
  FGFR4 homodimer bound to FGF = complex of 2 FGFR4-binding FGFs, FGFR4 homodimer, HS
  FGFR4 homodimer = complex of 2 FGFR4
Evidence (PubMed): 15863029, 16597617, 24216509, 1556106
Followed by: step 2

2. Autocatalytic phosphorylation of FGFR4
10 ATP [cytosol] + FGFR4 homodimer bound to FGF [plasma membrane] -> 10 ADP [cytosol] + Activated FGFR4 homodimer [plasma membrane]
Catalysed by: FGFR4 homodimer bound to FGF [plasma membrane], protein tyrosine kinase activity (EC 2.7.10.2)
Where:
  Activated FGFR4 homodimer = complex of 2 FGFR4-binding FGFs, 2 p-5Y-FGFR4 (fgfr4), HS
  p-5Y-FGFR4 (fgfr4): with O4'-phospho-L-tyrosine at 643, O4'-phospho-L-tyrosine at 642, O4'-phospho-L-tyrosine at 719, O4'-phospho-L-tyrosine at 754, O4'-phospho-L-tyrosine at 764
Evidence (PubMed): 8622701, 11294897, 1379698, 1656221
Leads on, in another pathway, to: Activated FGFR4 binds FRS3 (in FRS-mediated FGFR4 signaling); Activated FGFR4 binds FRS2 (in FRS-mediated FGFR4 signaling); Activated FGFR4 binds PLCG1 (in Phospholipase C-mediated cascade; FGFR4)

Genes (sub-pathways included) (11): fgf1, fgf16, fgf19, fgf2, fgf23.2, fgf4, fgf6, fgf8, fgf9, fgfr4, klb